Siroheme biosynthesis in Anaerocolumna aminovalerica

Class: Porphyrin-containing compound metabolism. Proteins placed by automatic annotation (unreviewed entries).

Sub-pathway: sirohydrochlorin from precorrin-2
Step 1 of 1: precorrin-2 dehydrogenase (EC 1.3.1.76). Genes: SAMN04489757_12260 (A0A1I5GU86)
  precorrin-2 + NAD(+) = sirohydrochlorin + NADH + 2 H(+) [RHEA:15613]
